Pathway: Carbon fixation pathways in prokaryotes - Corynebacterium riegelii
KEGG pathway crie00720
Organism: Corynebacterium riegelii (Prokaryotes > Bacteria > Actinomycetota > Corynebacterium)
Derived from the reference map by orthology, which does not show that the pathway is active here.
Only part of this genome's gene assignments is listed here.
Class: Metabolism > Energy metabolism

Phosphate acetyltransferase-acetate kinase pathway, acetyl-CoA => acetate (module M00579, complete in this genome):
1. Acetyl-CoA <=> Acetyl phosphate. Acetyl-CoA + Orthophosphate <=> CoA + Acetyl phosphate (R00230, EC 2.3.1.8). Catalysed by phosphate acetyltransferase: AK829_11460.
2. Acetyl phosphate <=> Acetate. ATP + Acetate <=> ADP + Acetyl phosphate (R00315, EC 2.7.2.1). Catalysed by acetate kinase: AK829_11465.

Reductive citrate cycle (Arnon-Buchanan cycle) (module M00173, partly present):
1. Acetyl-CoA => Pyruvate. Reaction R01196 or R10866.
2. Pyruvate => Phosphoenolpyruvate. Reaction R00199 or R00206.
3. Phosphoenolpyruvate => Oxaloacetate. Orthophosphate + Oxaloacetate <=> H2O + Phosphoenolpyruvate + CO2 (R00345, EC 4.1.1.31). Catalysed by phosphoenolpyruvate carboxylase: AK829_07470.
* Alternative to steps 2-3: Pyruvate => Oxaloacetate. ATP + Pyruvate + HCO3- <=> ADP + Orthophosphate + Oxaloacetate (R00344, EC 6.4.1.1). Catalysed by pyruvate carboxylase: AK829_07330.
4. Oxaloacetate => (S)-Malate. (S)-Malate + NAD+ <=> Oxaloacetate + NADH + H+ (R00342, EC 1.1.1.37). Catalysed by malate dehydrogenase: AK829_00400.
5. (S)-Malate <=> Fumarate. (S)-Malate <=> Fumarate + H2O (R01082, EC 4.2.1.2). Catalysed by fumarate hydratase, class II: aspA (AK829_05505).
6. Fumarate <=> Succinate. Quinone + Succinate <=> Hydroquinone + Fumarate (R02164, EC 1.3.5.1). Catalysed by succinate dehydrogenase flavoprotein subunit: sdhA (AK829_08845); succinate dehydrogenase iron-sulfur subunit: AK829_08840; succinate dehydrogenase cytochrome b subunit: AK829_08850.
7. Succinate => Succinyl-CoA. Reaction R00405.
8. Succinyl-CoA => 2-Oxoglutarate. Reaction R01197.
9. 2-Oxoglutarate => Isocitrate. Isocitrate + NADP+ <=> 2-Oxoglutarate + CO2 + NADPH + H+ (R00267, EC 1.1.1.42). Catalysed by isocitrate dehydrogenase: AK829_07460.
10. Isocitrate => cis-Aconitate. Isocitrate <=> cis-Aconitate + H2O (R01900, EC 4.2.1.3). Catalysed by aconitate hydratase: acnA (AK829_03315).
11. cis-Aconitate => Citrate. Citrate <=> cis-Aconitate + H2O (R01325, EC 4.2.1.3). Catalysed by aconitate hydratase: acnA.
12. Citrate => (3S)-Citryl-CoA. Reaction R01322.
13. (3S)-Citryl-CoA => Oxaloacetate + Acetyl-CoA. Reaction R00354.

Further reactions:
* Acetoacetyl-CoA => Acetyl-CoA. 2 Acetyl-CoA <=> CoA + Acetoacetyl-CoA (R00238, EC 2.3.1.9). Catalysed by acetyl-CoA C-acetyltransferase: AK829_10800.
* Formate + Tetrahydrofolate => 10-Formyltetrahydrofolate. Tetrahydrofolate + Formate + ATP <=> ADP + Orthophosphate + 10-Formyltetrahydrofolate (R00943, EC 6.3.4.3). Catalysed by formate--tetrahydrofolate ligase: AK829_03435.
* 10-Formyltetrahydrofolate => 5,10-Methenyltetrahydrofolate. 5,10-Methenyltetrahydrofolate + H2O <=> 10-Formyltetrahydrofolate + H+ (R01655, EC 3.5.4.9). Catalysed by methylenetetrahydrofolate dehydrogenase (NADP+) / methenyltetrahydrofolate cyclohydrolase: AK829_07490.
* 5,10-Methenyltetrahydrofolate => 5,10-Methylenetetrahydrofolate. 5,10-Methylenetetrahydrofolate + NADP+ <=> 5,10-Methenyltetrahydrofolate + NADPH (R01220, EC 1.5.1.5). Catalysed by methylenetetrahydrofolate dehydrogenase (NADP+) / methenyltetrahydrofolate cyclohydrolase: AK829_07490.
* 5,10-Methylenetetrahydrofolate => 5-Methyltetrahydrofolate. 5-Methyltetrahydrofolate + NAD+ <=> 5,10-Methylenetetrahydrofolate + NADH + H+ (R07168, EC 1.5.1.54). Catalysed by methylenetetrahydrofolate reductase (NADH): AK829_09760.
* Acetate => Acetyl-CoA. ATP + Acetate + CoA <=> AMP + Diphosphate + Acetyl-CoA (R00235, EC 6.2.1.1). Catalysed by acetyl-CoA synthetase: AK829_03515.

Modules complete in this genome:
* Phosphate acetyltransferase-acetate kinase pathway, acetyl-CoA => acetate (M00579)
